Organism: Lactococcus lactis subsp. lactis Il1403. Proteins placed by automatic annotation (unreviewed entries).

Sub-pathway: L-cysteine from L-serine
Step 1 of 2: serine O-acetyltransferase (EC 2.3.1.30). Genes: cysE (L0087, Q9CEI8)
  L-serine + acetyl-CoA = O-acetyl-L-serine + CoA [RHEA:24560]
Step 2 of 2: cysteine synthase (EC 2.5.1.47). Genes: cysK (L0089, Q9CHF0), cysM (L0088, Q9CI26)
  O-acetyl-L-serine + hydrogen sulfide = L-cysteine + acetate [RHEA:14829]

Pathway: L-cysteine biosynthesis (amino-acid biosynthesis) in Lactococcus lactis subsp. lactis Il1403.
